Organism: Rattus norvegicus (translated from human by orthology)
Evidence: text mining, prediction, high-throughput screens or automatic expansion of pathway diagrams; not curated as such by hand

Text-mined or predicted regulation:
Phosphorylation at Thr58 by A6HCL6 [Sparser; PMID 25477524]; Cdk2 [KEA; PMID 17570479]; A6JJR8 [KEA; PMID 17570479]

Target: Mycn
Identifier: Q63379
Protein name: N-myc proto-oncogene protein